Glycerolipid metabolism - Bradyrhizobium barranii subsp. barranii
KEGG pathway bban00561
Organism: Bradyrhizobium barranii subsp. barranii (Prokaryotes > Bacteria > Alphaproteobacteria > Bradyrhizobium)
Derived from the reference map by orthology, which does not show that the pathway is active here.
Class: Metabolism > Lipid metabolism

Reactions
  1-Acyl-sn-glycerol 3-phosphate => Phosphatidate. Phosphatidate + CoA <=> 1-Acyl-sn-glycerol 3-phosphate + Acyl-CoA (R02241, EC 2.3.1.51). Catalysed by 1-acyl-sn-glycerol-3-phosphate acyltransferase: J4G43_006970.
  1,2-Diacyl-sn-glycerol => Triacylglycerol. Triacylglycerol + CoA <=> 1,2-Diacyl-sn-glycerol + Acyl-CoA (R02251, EC 2.3.1.20). Catalysed by wax synthase / diacylglycerol O-acyltransferase: J4G43_016490.
  Glycerol => sn-Glycerol 3-phosphate. ATP + Glycerol <=> ADP + sn-Glycerol 3-phosphate (R00847, EC 2.7.1.30). Catalysed by glycerol kinase: glpK (J4G43_046755).
  Acyl phosphate + sn-Glycerol 3-phosphate => 1-Acyl-sn-glycerol 3-phosphate. Acyl phosphate + sn-Glycerol 3-phosphate <=> 1-Acyl-sn-glycerol 3-phosphate + Orthophosphate (R12241, EC 2.3.1.275). Catalysed by acyl phosphate:glycerol-3-phosphate acyltransferase: plsY (J4G43_030780).
  1,2-Diacyl-sn-glycerol => Phosphatidate. ATP + 1,2-Diacyl-sn-glycerol <=> ADP + Phosphatidate (R02240, EC 2.7.1.107). Catalysed by diacylglycerol kinase (ATP): J4G43_020845.
  1,2-Diacyl-sn-glycerol => 1,2-Diacyl-3-alpha-D-glucosyl-sn-glycerol. UDP-glucose + 1,2-Diacyl-sn-glycerol <=> UDP + 1,2-Diacyl-3-alpha-D-glucosyl-sn-glycerol (R10850, EC 2.4.1.337). Catalysed by 1,2-diacylglycerol 3-alpha-glucosyltransferase/glucuronosyltransferase: J4G43_035335, J4G43_039385.
  Glycerone => Glycerone phosphate. Phosphoenolpyruvate + Glycerone <=> Pyruvate + Glycerone phosphate (R01012, EC 2.7.1.121). Catalysed by phosphoenolpyruvate---glycerone phosphotransferase subunit DhaK: dhaK (J4G43_042640); phosphoenolpyruvate---glycerone phosphotransferase subunit DhaL: dhaL (J4G43_042665); phosphoenolpyruvate---glycerone phosphotransferase subunit DhaM: J4G43_042660.
  D-Glyceraldehyde <=> D-Glycerate. D-Glyceraldehyde + NAD+ + H2O <=> D-Glycerate + NADH + H+ (R01752, EC 1.2.1.3). Catalysed by aldehyde dehydrogenase (NAD+): J4G43_007875, J4G43_016210, J4G43_020800, J4G43_034565.
  D-Glycerate => 2-Phospho-D-glycerate. D-Glycerate + ATP <=> 2-Phospho-D-glycerate + ADP (R08572, EC 2.7.1.165). Catalysed by glycerate 2-kinase: J4G43_046835.
  Acyl-[acyl-carrier protein] => Acyl phosphate. Acyl-[acyl-carrier protein] + Orthophosphate <=> Acyl phosphate + Acyl-carrier protein (R12240, EC 2.3.1.274). Catalysed by phosphate acyltransferase: plsX (J4G43_030405).
